Pathway: Hedgehog signaling pathway - fly - Drosophila ananassae
KEGG pathway dan04341
Organism: Drosophila ananassae (Eukaryotes > Animals > Insects > Diptera)
Projected from a reference pathway through KEGG orthologs, so not all of it need apply to this organism.
Class: Environmental Information Processing > Signal transduction

## Interactions and regulation (reference wiring, genes placed by orthology)
Key: -> activation, -| inhibition, => induced expression, =| repressed expression, --- binding, -+- dissociation, ..> indirect effect, -/- lost interaction, ... state change.
ptc -| smo
hh --- boi
hh -> ptc (binding/association)
boi --- ptc
Smurf -> ptc
6505198 [FU] -| Su(fu)
Gprk2 -> smo (phosphorylation)
Pka-C1/Pka-C2 -> smo (phosphorylation)
CkIalpha group (CkIalpha, gish, dco, 6502151 [CSNK1A]) -> smo (phosphorylation)

## Genes
ptc (6495223): LOW QUALITY PROTEIN: protein patched [K06225]
smo (6503329): protein smoothened [K06226]
6505198: serine/threonine-protein kinase fused [K06228; EC 2.7.11.1]
Pka-C1 (6504562): cAMP-dependent protein kinase catalytic subunit 1 [K04345; EC 2.7.11.11]
Pka-C2 (6505956): cAMP-dependent protein kinase catalytic subunit 2 isoform X2 [K04345; EC 2.7.11.11]
6502151: casein kinase I [K08957; EC 2.7.11.1]
CkIalpha (6504067): casein kinase I [K08957; EC 2.7.11.1]
gish (6501259): casein kinase I isoform X1 [K08958; EC 2.7.11.1]
dco (6505935): discs overgrown protein kinase [K08960; EC 2.7.11.1]
6500565: putative glycogen synthase kinase-3 homolog [K03083; EC 2.7.11.26]
sgg (6504901): serine-rich adhesin for platelets isoform X1 [K03083; EC 2.7.11.26]
Su(fu) (6500657): suppressor of fused homolog [K06229]
slmb (6501287): beta-TrCP [K03362]
Cul1 (6496479): cullin homolog 1 [K03347]
6507802: cullin-1 [K03347]
6494001: S-phase kinase-associated protein 1 [K03094]
6495493: S-phase kinase-associated protein 1 [K03094]
SkpA (6503861): S-phase kinase-associated protein 1 [K03094]
6496786: RING-box protein 1A [K03868; EC 2.3.2.32]
6500186: RING-box protein 1A [K03868; EC 2.3.2.32]
Roc1a (6504852): RING-box protein 1A isoform X2 [K03868; EC 2.3.2.32]
rdx (6501566): protein roadkill isoform X1 [K10523]
dpp (6503287): protein decapentaplegic isoform X2 [K04662]
6495243: segmentation polarity homeobox protein engrailed [K09319]
hh (6500808): protein hedgehog isoform X1 [K06224]
rasp (6506905): protein-cysteine N-palmitoyltransferase Rasp [K24678; EC 2.3.1.-]
disp (6501413): protein dispatched [K24680]
boi (6504619): interference hedgehog isoform X2 [K20245]
Smurf (6494521): E3 ubiquitin-protein ligase Smurf1 [K04678; EC 2.3.2.26]
Gprk2 (6500568): G protein-coupled receptor kinase 2 [K08291; EC 2.7.11.16]
Cul3 (6497354): cullin-3-A isoform X2 [K03869]
